Organism: Albidovulum denitrificans. Proteins placed by automatic annotation (unreviewed entries).

Sub-pathway: L-glutamate from L-proline
Step 2 of 2: L-glutamate gamma-semialdehyde dehydrogenase (EC 1.2.1.88); proline dehydrogenase (EC 1.5.5.2). Genes: LX70_01343 (A0A2S8S9Z3)
  L-glutamate 5-semialdehyde + NAD(+) + H2O = L-glutamate + NADH + 2 H(+) [RHEA:30235]
  L-proline + a quinone = (S)-1-pyrroline-5-carboxylate + a quinol + H(+) [RHEA:23784]

Pathway: L-proline degradation into L-glutamate (amino-acid degradation) in Albidovulum denitrificans.
